A KEGG organism pathway
Organism: Salinispora arenicola (Prokaryotes > Bacteria > Actinomycetota > Salinispora)
Derived from the reference map by orthology, which does not show that the pathway is active here.

Reactions:
- L-Methionine => S-Adenosyl-L-methionine. Orthophosphate + Diphosphate + S-Adenosyl-L-methionine <=> ATP + L-Methionine + H2O (R00177, EC 2.5.1.6). Catalysed by S-adenosylmethionine synthetase: Sare_1857.
- cis-beta-D-Glucosyl-2-hydroxycinnamate => cis-2-Hydroxycinnamate. cis-beta-D-Glucosyl-2-hydroxycinnamate + H2O <=> cis-2-Hydroxycinnamate + D-Glucose (R04998, EC 3.2.1.21). Catalysed by beta-glucosidase: Sare_2600; beta-glucosidase: Sare_0390, Sare_1509.

Compounds on the reference map, across all species:
S-Adenosyl-L-methionine; Acetyl-CoA; Oxaloacetate; L-Aspartate; L-Methionine; Phosphoenolpyruvate; L-Tryptophan; L-Phenylalanine; L-Tyrosine; Malonyl-CoA; Anthranilate; Agmatine; p-Coumaroyl-CoA; Chorismate; Prephenate; Caffeoyl-CoA; Geranylgeranyl diphosphate; Feruloyl-CoA; trans-Cinnamate; trans,trans-Farnesyl diphosphate; Indole; Shikimate; Coniferyl alcohol; Squalene; Bergaptol; Xanthotoxol; (S)-2,3-Epoxysqualene; 1-O-Galloyl-beta-D-glucose; 3-(2-Hydroxyphenyl)propanoate; Gallate; Scopolin; Bergapten; Scopoletin; trans-2-Hydroxycinnamate; Xanthotoxin; Isopimpinellin; Dihydrocoumarin; 3-Dehydroshikimate; 5-Hydroxyxanthotoxin; Indoleglycerol phosphate; p-Coumaroylagmatine; Pentagalloylglucose; DIMBOA-glucoside; trans-beta-D-Glucosyl-2-hydroxycinnamate; Nicotianamine; (+)-Pinoresinol; cis-2-Hydroxycinnamate; cis-beta-D-Glucosyl-2-hydroxycinnamate; Coumarin; Zeaxanthin; Dronabinol; Cannabidiol; Gramine; Hordatine A; Hordatine B; Crocetin; Crocin; beta-Amyrin; Echinocystic acid; Ginsenoside Rg1; Quillaic acid; Angelicin; Esculetin; Fraxetin; Marmesin; Psoralen; Scoparone; Umbelliferone; Deoxypodophyllotoxin; Dihydroanhydropodorhizol; Lariciresinol; Matairesinol; Cannabidiolic acid; Podophyllotoxin; 3-Hydroxyindolin-2-one; Indolin-2-one; 2'-Deoxymugineic acid; 3''-Deamino-3''-oxonicotianamine; Mugineic acid; 3-Epihydroxymugineic acid; 3-Epihydroxy-2'-deoxymugineic acid; HBOA; DIBOA; DIBOA-glucoside; Picrocrocin; Safranal; Oleanolic acid; trans-Crocetin (beta-D-glucosyl) (beta-D-gentibiosyl) ester; TRIBOA-glucoside; Isoscopoletin; Osthenol; Demethylsuberosin; Secoisolariciresinol; Feruloylagmatine; (+)-Columbianetin; Crocetin dialdehyde; (3S)-3-Hydroxycyclocitral; Dammarenediol-II; beta-D-Glucosyl crocetin; Bis(beta-D-glucosyl) crocetin; beta-D-Gentiobiosyl crocetin; Cannabigerolate; 3,5,7-Trioxododecanoyl-CoA; 2,4-Dihydroxy-6-pentylbenzoate; (-)-Lariciresinol; (-)-Pinoresinol; (+)-Secoisolariciresinol; Ginsenoside Rb1; Protopanaxadiol; Protopanaxatriol; Ginsenoside Rd; Ginsenoside Rg3; Ginsenoside F2; Ginsenoside F1; beta-Citraurin; Bursehernin; (-)-5'-Demethylyatein; Pluviatolide; 6-Hydroxyferuloyl-CoA; 3-(Aminomethyl)indole; (1H-Indol-3-yl)-N-methylmethanamine; Delta9-Tetrahydrocannabinolate; Sideretin; 2,4-Dihydroxycinnamoyl-CoA; Ginsenoside C-K; (20S)-Ginsenoside Rh2; Ginsenoside Rh1; Bergamottin; Epoxybergamottin; 6',7'-Dihydroxybergamottin; 3,5-Dehydroshikimate; 5,8-Dihydroxypsoralen; 8-Hydroxybergapten; 6,7,8-Trihydroxycoumarin; Quillaic acid 3-O-beta-D-glucuronide; Quillaic acid 3-O-beta-D-galactosyl-1,2-beta-D-glucuronide; Quillaic acid 3-O-beta-D-xylosyl-1,3-(beta-D-galactosyl-1,2)-beta-D-glucuronide; Quillaic acid 3-O-alpha-L-rhamnosyl-1,3-(beta-D-galactosyl-1,2)-beta-D-glucuronide; Quillaic acid 3-O-beta-D-xylosyl-1,3-(beta-D-galactosyl-1,2)-beta-D-glucuronide-28-O-beta-D-fucoside; Quillaic acid 3-O-alpha-L-rhamnosyl-1,3-(beta-D-galactosyl-1,2)-beta-D-glucuronide-28-O-beta-D-fucoside; Quillaic acid 3-O-beta-D-xylosyl-1,3-(beta-D-galactosyl-1,2)-beta-D-glucuronide-28-O-alpha-L-rhamnosyl-1,2-beta-D-fucoside; Quillaic acid 3-O-alpha-L-rhamnosyl-1,3-(beta-D-galactosyl-1,2)-beta-D-glucuronide-28-O-alpha-L-rhamnosyl-1,2-beta-D-fucoside; Quillaic acid 3-O-beta-D-xylosyl-1,3-(beta-D-galactosyl-1,2)-beta-D-glucuronide-28-O-beta-D-xylosyl-1,4-alpha-L-rhamnosyl-1,2-beta-D-fucoside; Quillaic acid 3-O-alpha-L-rhamnosyl-1,3-(beta-D-galactosyl-1,2)-beta-D-glucuronide-28-O-beta-D-xylosyl-1,4-alpha-L-rhamnosyl-1,2-beta-D-fucoside; Quillaic acid 3-O-beta-D-xylosyl-1,3-(beta-D-galactosyl-1,2)-beta-D-glucuronide-28-O-beta-D-xylosyl-1,3-beta-D-xylosyl-1,4-alpha-L-rhamnosyl-1,2-beta-D-fucoside; Quillaic acid 3-O-alpha-L-rhamnosyl-1,3-(beta-D-galactosyl-1,2)-beta-D-glucuronide-28-O-beta-D-xylosyl-1,3-beta-D-xylosyl-1,4-alpha-L-rhamnosyl-1,2-beta-D-fucoside; Quillaic acid 3-O-beta-D-xylosyl-1,3-(beta-D-galactosyl-1,2)-beta-D-glucuronide-28-O-beta-D-apiosyl-1,3-beta-D-xylosyl-1,4-alpha-L-rhamnosyl-1,2-beta-D-fucoside; Quillaic acid 3-O-alpha-L-rhamnosyl-1,3-(beta-D-galactosyl-1,2)-beta-D-glucuronide-28-O-beta-D-apiosyl-1,3-beta-D-xylosyl-1,4-alpha-L-rhamnosyl-1,2-beta-D-fucoside; Quillaic acid 3-O-beta-D-xylosyl-1,3-(beta-D-galactosyl-1,2)-beta-D-glucuronide 28-O-beta-D-apiosyl-1,3-beta-D-xylosyl-1,4-(beta-D-glucosyl-1,3)-alpha-L-rhamnosyl-1,2-(alpha-L-rhamnosyl-1,3)-4-O-acetyl-beta-D-fucoside

Name of this pathway: Biosynthesis of various plant secondary metabolites - Salinispora arenicola
KEGG pathway saq00999
Class: Metabolism > Biosynthesis of other secondary metabolites

Related pathways:
- Glycolysis / Gluconeogenesis; Citrate cycle (TCA cycle); Cysteine and methionine metabolism; Phenylalanine, tyrosine and tryptophan biosynthesis; Terpenoid backbone biosynthesis
